L-arginine biosynthesis in Affinirhizobium rhizoryzae

Class: Amino-acid biosynthesis. Proteins placed by automatic annotation (unreviewed entries).

Sub-pathway: N(2)-acetyl-L-ornithine from L-glutamate
Step 1 of 4: amino-acid N-acetyltransferase (EC 2.3.1.1); glutamate N-acetyltransferase (EC 2.3.1.35). Genes: argJ (GGQ72_003119, A0A7W6LJU4)
  L-glutamate + acetyl-CoA = N-acetyl-L-glutamate + CoA + H(+) [RHEA:24292]
  N(2)-acetyl-L-ornithine + L-glutamate = N-acetyl-L-glutamate + L-ornithine [RHEA:15349]
Step 2 of 4: acetylglutamate kinase (EC 2.7.2.8). Genes: argB (GGQ72_001930, A0A7W6LFH9)
  N-acetyl-L-glutamate + ATP = N-acetyl-L-glutamyl 5-phosphate + ADP [RHEA:14629]
Step 3 of 4: N-acetyl-gamma-glutamyl-phosphate reductase (EC 1.2.1.38). Genes: argC (GGQ72_001000, A0A7W6LDN7)
  N-acetyl-L-glutamate 5-semialdehyde + phosphate + NADP(+) = N-acetyl-L-glutamyl 5-phosphate + NADPH + H(+) [RHEA:21588]
Step 4 of 4: acetylornithine transaminase (EC 2.6.1.11). Genes: argD (GGQ72_001882, A0A7W6PQD8)
  N(2)-acetyl-L-ornithine + 2-oxoglutarate = N-acetyl-L-glutamate 5-semialdehyde + L-glutamate [RHEA:18049]

Sub-pathway: carbamoyl phosphate from bicarbonate
Step 1 of 1: carbamoyl-phosphate synthase (glutamine-hydrolyzing) (EC 6.3.5.5). Genes: carA (GGQ72_000215, A0A7W6LEU8)
  hydrogencarbonate + L-glutamine + 2 ATP + H2O = carbamoyl phosphate + L-glutamate + 2 ADP + phosphate + 2 H(+) [RHEA:18633]
  L-glutamine + H2O = L-glutamate + NH4(+) [RHEA:15889]
Step 1 of 1: carbamoyl-phosphate synthase (glutamine-hydrolyzing) (EC 6.3.5.5); carbamoyl-phosphate synthase (ammonia) (EC 6.3.4.16). Genes: carB (GGQ72_000208, A0A7W6LC86)
  hydrogencarbonate + L-glutamine + 2 ATP + H2O = carbamoyl phosphate + L-glutamate + 2 ADP + phosphate + 2 H(+) [RHEA:18633]
  hydrogencarbonate + NH4(+) + 2 ATP = carbamoyl phosphate + 2 ADP + phosphate + 2 H(+) [RHEA:18029]

Sub-pathway: L-arginine from L-ornithine and carbamoyl phosphate
Step 2 of 3: argininosuccinate synthase (EC 6.3.4.5). Genes: argG (GGQ72_003253, A0A7W6LI54)
  L-citrulline + L-aspartate + ATP = 2-(N(omega)-L-arginino)succinate + AMP + diphosphate + H(+) [RHEA:10932]
Step 3 of 3: argininosuccinate lyase (EC 4.3.2.1). Genes: argH (GGQ72_003144, A0A7W6LI42), argH (GGQ72_003448, A0A7W6LIC8)
  2-(N(omega)-L-arginino)succinate = fumarate + L-arginine [RHEA:24020]
